A KEGG organism pathway
Organism: Arsenophonus nasoniae (Prokaryotes > Bacteria > Enterobacteria > Arsenophonus)
Genes are placed on KEGG's reference pathway by orthology. The organism may not use every step.

Reaction sequence 1:
(1) Acetyl-CoA + Oxaloacetate <=> Citrate. Citrate + CoA <=> Acetyl-CoA + H2O + Oxaloacetate (R00351, EC 2.3.3.1). Catalysed by citrate synthase: gltA (ArsFIN_12170).
(2) Citrate <=> cis-Aconitate. Citrate <=> cis-Aconitate + H2O (R01325, EC 4.2.1.3). Catalysed by aconitate hydratase 2 / 2-methylisocitrate dehydratase: acnB (ArsFIN_31890); aconitate hydratase A / 2-methylisocitrate dehydratase: acnA (ArsFIN_19700).
(3) cis-Aconitate <=> Isocitrate. Isocitrate <=> cis-Aconitate + H2O (R01900, EC 4.2.1.3). Catalysed by aconitate hydratase 2 / 2-methylisocitrate dehydratase: acnB; aconitate hydratase A / 2-methylisocitrate dehydratase: acnA.
(4) Isocitrate => Glyoxylate. Isocitrate <=> Succinate + Glyoxylate (R00479, EC 4.1.3.1). Catalysed by isocitrate/methylisocitrate lyase: aceA (ArsFIN_40620).
(5) Acetyl-CoA + Glyoxylate <=> (S)-Malate. (S)-Malate + CoA <=> Acetyl-CoA + H2O + Glyoxylate (R00472, EC 2.3.3.9). Catalysed by malate synthase: aceB_1 (ArsFIN_40630).
(6) (S)-Malate <=> Oxaloacetate. (S)-Malate + NAD+ <=> Oxaloacetate + NADH + H+ (R00342, EC 1.1.1.37). Catalysed by malate dehydrogenase: mdh (ArsFIN_03740).

Further reactions:
* 2-Phosphoglycolate => Glycolate. 2-Phosphoglycolate + H2O <=> Glycolate + Orthophosphate (R01334, EC 3.1.3.18). Catalysed by phosphoglycolate phosphatase: gph (ArsFIN_06540).
* Hydrogen peroxide => Oxygen. 2 Hydrogen peroxide <=> Oxygen + 2 H2O (R00009, EC 1.11.1.6). Catalysed by catalase: katA (ArsFIN_26240).
* Glycine => L-Serine. 5,10-Methylenetetrahydrofolate + Glycine + H2O <=> Tetrahydrofolate + L-Serine (R00945, EC 2.1.2.1). Catalysed by glycine hydroxymethyltransferase: glyA (ArsFIN_29480).
* Glycine => Ammonia. Glycine + Tetrahydrofolate + NAD+ <=> 5,10-Methylenetetrahydrofolate + Ammonia + CO2 + NADH + H+ (R01221, EC 1.4.1.27). Catalysed by dihydrolipoyl dehydrogenase: lpdA (ArsFIN_31900); glycine cleavage system T protein (aminomethyltransferase): gcvT (ArsFIN_31700).
* Formate <=> CO2. Formate + NAD+ <=> H+ + CO2 + NADH (R00519, EC 1.17.1.9). Catalysed by formate dehydrogenase major subunit: fdoG_1 (ArsFIN_01200), fdoG_2 (ArsFIN_01210); formate dehydrogenase iron-sulfur subunit: fdoH (ArsFIN_01190); formate dehydrogenase subunit gamma: fdoI (ArsFIN_01180).
* L-Glutamate => L-Glutamine. ATP + L-Glutamate + Ammonia <=> ADP + Orthophosphate + L-Glutamine (R00253, EC 6.3.1.2). Catalysed by glutamine synthetase: glnA (ArsFIN_35970).
* D-Glycerate => 2-Phospho-D-glycerate. D-Glycerate + ATP <=> 2-Phospho-D-glycerate + ADP (R08572, EC 2.7.1.165). Catalysed by glycerate 2-kinase: glxK (ArsFIN_27660).
* Acetate => Acetyl-CoA. ATP + Acetate + CoA <=> AMP + Diphosphate + Acetyl-CoA (R00235, EC 6.2.1.1). Catalysed by acetyl-CoA synthetase: acs (ArsFIN_06510).
* 4-Hydroxy-2-oxoglutarate <=> Pyruvate + Glyoxylate (R00470, EC 4.1.3.42). Catalysed by 2-dehydro-3-deoxyphosphogluconate aldolase / (4S)-4-hydroxy-2-oxoglutarate aldolase: eda (ArsFIN_00960).
* N-Formylderivatives => Formate. 10-Formyltetrahydrofolate + H2O <=> Formate + Tetrahydrofolate (R00944, EC 3.5.1.10). Catalysed by formyltetrahydrofolate deformylase: purU (ArsFIN_19980).

This pathway is Glyoxylate and dicarboxylate metabolism - Arsenophonus nasoniae.
KEGG pathway ans00630
Class: Metabolism > Carbohydrate metabolism

Modules complete in this genome:
* Glyoxylate cycle (M00012)
